One subsystem of AGORA2 Anaerobaculum hydrogeniformans OS1 ATCC BAA 1850, a genome-scale metabolic model of Anaerobaculum hydrogeniformans OS1 ATCC BAA 1850, version 2.01: 28 reactions and 17 genes.

reaction | equation | compartment | EC | gene rule | PMID
glucosamine-1-phosphate N-acetyltransferase | Acetyl-CoA + D-Glucosamine 1-phosphate -> N-Acetyl-D-glucosamine 1-phosphate + Coenzyme A + proton | cytosol | 2.3.1.157 | 592015.5.881_5_4.peg | -
Hexadecanoyl(palmitoyl)-glycerol-3-phosphate O-acyltransferase | Glycerol 3-phosphate + fa6coa,Iso-C16:0 CoA Isohexadecanoyl-CoA <-> 1-hexadecanoyl-sn-glycerol 3-phosphate + Coenzyme A | cytosol | - | (592015.5.peg.1504 and 592015.5.peg.941) or (592015.5.peg.1988 and 592015.5.peg.941) | -
phosphoglucosamine mutase | D-Glucosamine 1-phosphate <-> D-Glucosamine 6-phosphate | cytosol | 5.4.2.10 | 592015.5.1475_3.peg or 592015.5.884_3.peg | -
Stearoyl-glycerol-3-phosphate O-acyltransferase | Glycerol 3-phosphate + Stearoyl-CoA (n-C18:0CoA) -> 1-octadecanoyl-sn-glycerol 3-phosphate + Coenzyme A | cytosol | - | (592015.5.peg.1504 and 592015.5.peg.941) or (592015.5.peg.1988 and 592015.5.peg.941) | -
Tetradecanoyl-CoA(myristoyl)-glycerol-3-phosphate O-acyltransferase | Glycerol 3-phosphate + Tetradecanoyl-CoA (n-C14:0CoA) <-> 1-tetradecanoyl-sn-glycerol 3-phosphate + Coenzyme A | cytosol | - | (592015.5.peg.1504 and 592015.5.peg.941) or (592015.5.peg.1988 and 592015.5.peg.941) | -
DTDP-4-Dehydrorhamnose 3, 5-Epimerase | dTDP-4-dehydro-6-deoxy-alpha-D-glucose(2-) -> dTDP-4-dehydro-6-deoxy-L-mannose(2-) | cytosol | 5.1.3.13 | 592015.5.peg.1732 | -
myristoyl-lipoteichoic acid synthesis (n=24), linked, N-acetylglucosamine substituted | Myristoyllipoteichoic acid (n=24), linked, unsubstituted + 24 UDP-N-acetyl-alpha-D-glucosamine(2-) <-> 24 proton + Myristoyllipoteichoic acid (n=24), linked, N-acetyl-D-glucosamine + 24 UDP | cytosol | 2.7.8.- | 592015.5.peg.751 | -
palmitoyl-lipoteichoic acid synthesis (n=24), linked, N-acetylglucosamine substituted | Palmitoyllipoteichoic acid (n=24), linked, unsubstituted + 24 UDP-N-acetyl-alpha-D-glucosamine(2-) <-> 24 proton + Palmitoyllipoteichoic acid (n=24), linked, N-acetyl-D-glucosamine + 24 UDP | cytosol | 2.7.8.- | 592015.5.peg.751 | -
stearoyl-lipoteichoic acid synthesis (n=24), linked, N-acetylglucosamine substituted | Stearoyllipoteichoic acid (n=24), linked, unsubstituted + 24 UDP-N-acetyl-alpha-D-glucosamine(2-) <-> 24 proton + Stearoyllipoteichoic acid (n=24), linked, N-acetyl-D-glucosamine + 24 UDP | cytosol | 2.7.8.- | 592015.5.peg.751 | -
anteisopentadecanoyl-lipoteichoic acid synthesis (n=24), linked, N-acetylglucosamine substituted | Anteisopentadecanoyllipoteichoic acid (n=24), linked, unsubstituted + 24 UDP-N-acetyl-alpha-D-glucosamine(2-) <-> Anteisopentadecanoyllipoteichoic acid (n=24), linked, N-acetyl-D-glucosamine + 24 proton + 24 UDP | cytosol | 2.7.8.- | 592015.5.peg.751 | -
anteisoheptadecanoyl-lipoteichoic acid synthesis (n=24), linked, N-acetylglucosamine substituted | Anteisoheptadecanoyllipoteichoic acid (n=24), linked, unsubstituted + 24 UDP-N-acetyl-alpha-D-glucosamine(2-) <-> Anteisoheptadecanoyllipoteichoic acid (n=24), linked, N-acetyl-D-glucosamine + 24 proton + 24 UDP | cytosol | 2.7.8.- | 592015.5.peg.751 | -
isotetradecanoyl-lipoteichoic acid synthesis (n=24), linked, N-acetylglucosamine substituted | Isotetradecanoyllipoteichoic acid (n=24), linked, unsubstituted + 24 UDP-N-acetyl-alpha-D-glucosamine(2-) <-> 24 proton + Isotetradecanoyllipoteichoic acid (n=24), linked, N-acetyl-D-glucosamine + 24 UDP | cytosol | 2.7.8.- | 592015.5.peg.751 | -
isopentadecanoyl-lipoteichoic acid synthesis (n=24), linked, N-acetylglucosamine substituted | Isopentadecanoyllipoteichoic acid (n=24), linked, unsubstituted + 24 UDP-N-acetyl-alpha-D-glucosamine(2-) <-> 24 proton + Isopentadecanoyllipoteichoic acid (n=24), linked, N-acetyl-D-glucosamine + 24 UDP | cytosol | 2.7.8.- | 592015.5.peg.751 | -
isohexadecanoyl-lipoteichoic acid synthesis (n=24), linked, N-acetylglucosamine substituted | Isohexadecanoyllipoteichoic acid (n=24), linked, unsubstituted + 24 UDP-N-acetyl-alpha-D-glucosamine(2-) <-> 24 proton + Isohexadecanoyllipoteichoic acid (n=24), linked, N-acetyl-D-glucosamine + 24 UDP | cytosol | 2.7.8.- | 592015.5.peg.751 | -
isoheptadecanoyl-lipoteichoic acid synthesis (n=24), linked, N-acetylglucosamine substituted | Isoheptadecanoyllipoteichoic acid (n=24), linked, unsubstituted + 24 UDP-N-acetyl-alpha-D-glucosamine(2-) <-> 24 proton + Isoheptadecanoyllipoteichoic acid (n=24), linked, N-acetyl-D-glucosamine + 24 UDP | cytosol | 2.7.8.- | 592015.5.peg.751 | -
UDP-N-acetylenolpyruvoylglucosamine reductase | proton + Nicotinamide adenine dinucleotide phosphate - reduced + UDP-N-acetyl-3-O-(1-carboxyvinyl)-D-glucosamine -> Nicotinamide adenine dinucleotide phosphate + UDP-N-acetylmuramate | cytosol | 1.1.1.158 | 592015.5.peg.1888 | -
UDP-N-acetylmuramoyl-L-alanine synthetase | L-alanine + ATP + UDP-N-acetylmuramate -> ADP + proton + hydrogenphosphate + UDP-N-acetylmuramoyl-L-alanine | cytosol | 6.3.2.8 | 592015.5.peg.498 | -
UDP-N-acetylmuramoyl-L-alanyl-D-glutamate synthetase | ATP + D-Glutamate + UDP-N-acetylmuramoyl-L-alanine -> ADP + proton + hydrogenphosphate + UDP-N-acetylmuramoyl-L-alanyl-D-glutamate | cytosol | 6.3.2.9 | 592015.5.peg.501 | -
UDP-N-acetylmuramoyl-L-alanyl-D-glutamyl-meso-2,6-diaminopimelate synthetase | meso-2,6-Diaminoheptanedioate + ATP + UDP-N-acetylmuramoyl-L-alanyl-D-glutamate -> ADP + proton + hydrogenphosphate + UDP-N-acetylmuramoyl-L-alanyl-D-gamma-glutamyl-meso-2,6-diaminopimelate | cytosol | 6.3.2.13 | 592015.5.peg.504 | -
UDP-N-acetylmuramoyl-L-alanyl-D-glutamyl-meso-2,6-diaminopimeloyl-D-alanyl-D-alanine synthetase | D-Alanyl-D-alanine + ATP + UDP-N-acetylmuramoyl-L-alanyl-D-gamma-glutamyl-meso-2,6-diaminopimelate -> ADP + proton + hydrogenphosphate + UDP-N-acetylmuramoyl-L-alanyl-D-glutamyl-meso-2,6-diaminopimeloyl-D-alanyl-D-alanine | cytosol | 6.3.2.15 | 592015.5.peg.503 | -
phospho-N-acetylmuramoyl-pentapeptide-transferase (meso-2,6-diaminopimelate) | Undecaprenyl phosphate + UDP-N-acetylmuramoyl-L-alanyl-D-glutamyl-meso-2,6-diaminopimeloyl-D-alanyl-D-alanine -> Undecaprenyl-diphospho-N-acetylmuramoyl-L-alanyl-D-glutamyl-meso-2,6-diaminopimeloyl-D-alanyl-D-alanine + UMP | cytosol | 2.7.8.13 | 592015.5.peg.502 | -
UDP-N-acetylglucosamine-N-acetylmuramyl-(pentapeptide)pyrophosphoryl-undecaprenol N-acetylglucosamine transferase | UDP-N-acetyl-alpha-D-glucosamine(2-) + Undecaprenyl-diphospho-N-acetylmuramoyl-L-alanyl-D-glutamyl-meso-2,6-diaminopimeloyl-D-alanyl-D-alanine -> proton + Undecaprenyl-diphospho-N-acetylmuramoyl-(N-acetylglucosamine)-L-ala-D-glu-meso-2,6-diaminopimeloyl-D-ala-D-ala + UDP | cytosol | 2.4.1.227 | 592015.5.peg.499 | -
Peptidoglycan subunit synthesis | Peptidoglycan polymer (n-1 subunits) + proton + Undecaprenyl-diphospho-N-acetylmuramoyl-(N-acetylglucosamine)-L-ala-D-glu-meso-2,6-diaminopimeloyl-D-ala-D-ala -> Peptidoglycan polymer (n subunits) + Carbon dioxide + Undecaprenyl diphosphate | cytosol | - | 592015.5.peg.862 | -
undecaprenyl-diphosphatase | Water + Undecaprenyl diphosphate -> proton + hydrogenphosphate + Undecaprenyl phosphate | cytosol | 3.6.1.27 | 592015.5.peg.1028 | -
UDP-N-acetylglucosamine:undecaprenylphosphate N-acetylglucosamine -1-phosphate transferase | UDP-N-acetyl-alpha-D-glucosamine(2-) + Undecaprenyl phosphate -> UMP + Undecaprenyl diphospho N-acetyl-glucosamine | cytosol | 2.7.8.33 | 592015.5.peg.751 | -
phospho-N-acetylmuramoyl-pentapeptide-transferase (gamma-glutamate) | UDP-N-acetylmuramoyl-L-alanyl-gamma-D-glutamyl-L-lysyl-D-alanyl-D-alanine + Undecaprenyl phosphate -> Undecaprenyl-diphospho-N-acetylmuramoyl-L-alanyl-gamma-D-glutamyl-L-lysyl-D-alanyl-D-alanine + UMP | cytosol | 2.7.8.13 | 592015.5.peg.502 | -
UDP-N-acetylglucosamine-N-acetylmuramyl-(pentapeptide)pyrophosphoryl-undecaprenol N-acetylglucosamine transferase | Undecaprenyl-diphospho-N-acetylmuramoyl-L-alanyl-gamma-D-glutamyl-L-lysyl-D-alanyl-D-alanine + UDP-N-acetyl-alpha-D-glucosamine(2-) -> proton + Undecaprenyl-diphospho-N-acetylmuramoyl-(N-acetylglucosamine)-L-alanyl-gamma-D-glutamyl-L-lysyl-D-alanyl-D-alanine + UDP | cytosol | 2.4.1.227 | 592015.5.peg.499 | -
Undecaprenyl diphosphate synthase | Farnesyl diphosphate + 8 Isopentenyl diphosphate -> 8 Diphosphate + Undecaprenyl diphosphate | cytosol | 2.5.1.31 | - | -

Subsystem: Cell wall biosynthesis